# RNA biosynthesis > RNA polymerase II-dependent transcription > transcription co-activation > MEDIATOR complex > tail module > component MED23

Organism: Daucus carota
Source: MapMan bin assignment (PLAZA 5.0)

Genes assigned to this bin (2):
- DCAR_007321
- DCAR_030256

Identifier: 15.3.4.4.3.7
Parent bin: RNA biosynthesis > RNA polymerase II-dependent transcription > transcription co-activation > MEDIATOR complex > tail module
